Organism: [Clostridium] polysaccharolyticum. Proteins placed by automatic annotation (unreviewed entries).

Sub-pathway: 5-aminolevulinate from L-glutamyl-tRNA(Glu)
Step 1 of 2: glutamyl-tRNA reductase (EC 1.2.1.70). Genes: hemA (SAMN04487772_10735, A0A1I0BAN9)
  (S)-4-amino-5-oxopentanoate + tRNA(Glu) + NADP(+) = L-glutamyl-tRNA(Glu) + NADPH + H(+) [RHEA:12344]
Step 2 of 2: glutamate-1-semialdehyde 2,1-aminomutase (EC 5.4.3.8). Genes: hemL (SAMN04487772_10740, A0A1I0BA81)
  (S)-4-amino-5-oxopentanoate = 5-aminolevulinate [RHEA:14265]

Sub-pathway: coproporphyrinogen-III from 5-aminolevulinate
Step 1 of 4: porphobilinogen synthase (EC 4.2.1.24). Genes: SAMN04487772_10739 (A0A1I0BA39)
  2 5-aminolevulinate = porphobilinogen + 2 H2O + H(+) [RHEA:24064]

Sub-pathway: protoporphyrinogen-IX from coproporphyrinogen-III (AdoMet route)
Step 1 of 1: coproporphyrinogen dehydrogenase (EC 1.3.98.3). Genes: SAMN04487772_1203 (A0A1I0ED24)
  coproporphyrinogen III + 2 S-adenosyl-L-methionine = protoporphyrinogen IX + 2 5'-deoxyadenosine + 2 L-methionine + 2 CO2 [RHEA:15425]

Pathway: protoporphyrin-IX biosynthesis (porphyrin-containing compound metabolism) in [Clostridium] polysaccharolyticum.
